Organism: Setaria viridis
Source: MapMan bin assignment (PLAZA 5.0)

Subgroup 1 (2):
- LOC117860167 ((DL)-glycerol-3-phosphatase 2)
- LOC117860577 ((DL)-glycerol-3-phosphatase 2)

Kinase (1):
LOC117864337

NAD-dependent dehydrogenase (3):
LOC117858149, LOC117851013, LOC117858537

FAD-dependent dehydrogenase (1):
LOC117864490

MapMan bin: Lipid metabolism > lipid degradation > glycerol metabolism
Identifier: 5.7.4
Parent bin: Lipid metabolism > lipid degradation
Child terms with annotated genes: Lipid metabolism > lipid degradation > glycerol metabolism > glycerol-3-phosphatase (2); Lipid metabolism > lipid degradation > glycerol metabolism > glycerol kinase (1); Lipid metabolism > lipid degradation > glycerol metabolism > NAD-dependent glycerol-3-phosphate dehydrogenase (3); Lipid metabolism > lipid degradation > glycerol metabolism > FAD-dependent glycerol-3-phosphate dehydrogenase (1)
